Alzheimer disease - Phodopus roborovskii (desert hamster)
KEGG pathway prob05010
Organism: Phodopus roborovskii (desert hamster) (Eukaryotes > Animals > Mammals > Rodents)
Projected from a reference pathway through KEGG orthologs, so not all of it need apply to this organism.
Class: Human Diseases > Neurodegenerative disease

Interactions and regulation (reference wiring, genes placed by orthology):
- Key: -> activation, -| inhibition, => induced expression, =| repressed expression, --- binding, -+- dissociation, ..> indirect effect, -/- lost interaction, ... state change.
- App --- Nae1; Apbb1
- App -| Gapdh group (Gapdh, 127216177 [GAPDH], 127220683 [GAPDH], 127221260 [GAPDH], 127223390 [GAPDH], 127226837 [GAPDH], 127227226 [GAPDH], 127229399 [GAPDH], 127230583 [GAPDH], 127232928 [GAPDH], 127235653 [GAPDH])
- Mapt -| BOP69_gp13 group (BOP69_gp13, BOP69_gp12, BOP69_gp06, BOP69_gp04, BOP69_gp05, BOP69_gp03, BOP69_gp02, Ndufv1, Ndufv2, Ndufv3, Ndufa2, Ndufa3, Coxfa4, Coxfa4l2, Ndufa5, Ndufa6, Ndufa7, Ndufa8, Ndufa9, Ndufa10, Ndufab1, Ndufa11, Ndufa12, Ndufa13, Ndufb2, Ndufb3, Ndufb4, Ndufb5, Ndufb6, Ndufb7, Ndufb8, Ndufb9, Ndufb10, Ndufb11, Ndufs1, Ndufs2, Ndufs3, Ndufs5, Ndufs6, Ndufs7, Ndufs8, Ndufc1, Ndufc2, 127225561 [NDUFA3], 127227199 [NDUFA4], 127218502 [NDUFA10], 127213479 [NDUFB4], 127227382 [NDUFB4], 127230881 [NDUFB11], 127237386 [NDUFB11], 127231389 [NDUFS5], 127233027 [NDUFS5])
- Manganese(2+) -| Sdha group (Sdha, Sdhb, Sdhc, Sdhd, 127214858 [SDHB], 127234957 [SDHB], 127222110 [SDHD])
- Rtn3/Rtn4 -| Bace1/Bace2
- Hg -| Mme
- the complex of Apoe + Lpl -> Lrp1
- Amyloid beta protein 40/Amyloid beta protein 42 -> Ppid
- Amyloid beta protein 40/Amyloid beta protein 42 -| BOP69_gp07 group (BOP69_gp07, BOP69_gp11, BOP69_gp10, Cox7a2l, 127228584 [COX4], 127234699 [COX4], 127231812 [COX5A], 127220855 [COX5B], 127236762 [COX5B], 127215993 [COX6A], 127227703 [COX6A], 127238390 [COX6B], 127238700 [COX6B], 127235327 [COX6C], 127212991 [COX7A], 127233672 [COX7A], 127238724 [COX7A], 127217663 [COX7B]); Hsd17b10/127231134 [HSD17B10]
- Ppid -> Vdac1 group (Vdac1, Vdac2, Vdac3, Slc25a5, Slc25a4, Slc25a31, Ppif, 127217733 [SLC25A4S], 127235292 [SLC25A4S])
- 127222385 [CYC] group (127222385 [CYC], 127231040 [CYC], 127231460 [CYC], 127235691 [CYC]) -> Casp9
- Casp9 -> Casp3
- Apaf1 -> Casp9
- Amyloid beta protein 40/Amyloid beta protein 42 -> Fas/Tnfrsf1a; Chrm1 group (Chrm1, Chrm3, Chrm5, Grm5); Ager; Grin1 group (Grin1, Grin2a, Grin2b, Grin2c, Grin2d); Cacna1c group (Cacna1c, Cacna1d, Cacna1f, Cacna1s); 127238019 [CHRNA7]
- Amyloid beta protein 40/Amyloid beta protein 42 -> Dkk4/Dkk2/Dkk1 (indirect effect)
- Chrm1 group -> 127229038 [GNAQ]
- 127229038 [GNAQ] -> Plcb4 group (Plcb4, Plcb1, Plcb2, Plcb3)
- Plcb4 group -> D-myo-Inositol 1,4,5-trisphosphate
- D-myo-Inositol 1,4,5-trisphosphate -> Itpr1/Itpr2/Itpr3
- Fas/Tnfrsf1a -> Fadd
- Fadd -> Casp8
- Casp8 -> Bid; Casp3
- Dkk4/Dkk2/Dkk1 -| Wnt1 group (Wnt1, Wnt2, Wnt2b, Wnt3, Wnt3a, Wnt4, Wnt5a, Wnt5b, Wnt6, Wnt7b, Wnt7a, Wnt8b, Wnt8a, Wnt9b, Wnt9a, Wnt10b, Wnt10a, Wnt11, Wnt16)
- Wnt1 group -> the complex of Lrp6/Lrp5 + Fzd1 group (Fzd1, Fzd7, Fzd2, Fzd3, Fzd4, Fzd5, Fzd8, Fzd6, Fzd10, Fzd9)
- the complex of Lrp6/Lrp5 + Fzd1 group -> Dvl1/Dvl2/Dvl3
- Dvl1/Dvl2/Dvl3 -| Gsk3b
- Gsk3b -> Mapt (phosphorylation)
- Gsk3b -| Ctnnb1 (phosphorylation)
- Mapt -| Tubal3 group (Tubal3, Tuba8, 127212994 [TUBA], 127213112 [TUBA], 127226045 [TUBA], 127226047 [TUBA], 127226048 [TUBA], 127226461 [TUBA]); Tubb4a group (Tubb4a, Tubb4b, Tubb1, Tubb, Tubb6, Tubb3, 127229353 [TUBB])
- Ager -> Nox1/Cybb/Nox4; Hras/Kras/Nras
- Hras/Kras/Nras -> Braf/Raf1
- Braf/Raf1 -> Map2k1/Map2k2 (phosphorylation)
- Map2k1/Map2k2 -> Mapk1/Mapk3/127216731 [ERK] (phosphorylation)
- Nox1/Cybb/Nox4 -> Superoxide
- Superoxide -> Rela/Nfkb1
- Rela/Nfkb1 => Nos2; Ptgs2; Tnf; Il6; Il1a/Il1b; Csf1
- Calcium cation -> Ppp3cb group (Ppp3cb, Ppp3ca, Ppp3cc, Ppp3r2, Ppp3r1); Nos1; Capn1/Capn2; Calml6 group (Calml6, Calm2, Calml5, Calm1, Calml4, Calm3, 127223580 [CALM], 127229809 [CALM])
- Calcium cation -> Mapk1/Mapk3/127216731 [ERK] (indirect effect)
- Mapk1/Mapk3/127216731 [ERK] -> Casp3
- Calml6 group -> Ppp3cb group
- Ppp3cb group -> Bad (dephosphorylation)
- Ppp3cb group -> Gsk3b
- Gsk3b -> Braf/Raf1; Map2k1/Map2k2 (phosphorylation)
- Nos1 -> Nitric oxide
- Capn1/Capn2 -> Cdk5r1
- Psen1/Psen2 -> Ryr3; Itpr1/Itpr2/Itpr3
- Psen1/Psen2 -| Eif2ak3; Ern1
- Psen1/Psen2 -| Atf6 (indirect effect)
- Eif2ak3 -> Eif2s1
- Eif2s1 -> Atf4
- Atf4 => Ddit3
- Ern1 -> Xbp1
- Ern1 --- Traf2
- Traf2 -> Map3k5
- Map3k5 -> Map2k7 (phosphorylation)
- Map2k7 -> Mapk9/Mapk10/Mapk8 (phosphorylation)
- Atf6 => Xbp1; Ddit3
- Amyloid beta protein 40/Amyloid beta protein 42 -| the complex of Psma6 group (Psma6, Psma2, Psma4, Psma7, Psma8, Psma5, Psma1, Psma3, Psmb6, Psmb7, Psmb3, Psmb2, Psmb5, Psmb1, Psmb4, 127229833 [PSMA6], 127214347 [PSMA7], 127234693 [PSMA3], 127220386 [PSMB3], 127232788 [PSMB3]) + Psmc2 group (Psmc2, Psmc1, Psmc4, Psmc6, Psmc3, Psmc5, Psmd2, Psmd1, Psmd3, Psmd9, Psmd12, Psmd11, Psmd6, Psmd7, Psmd13, Psmd14, Psmd8, Adrm1, 127232122 [PSMC1], 127238256 [PSMD7], 127231057 [PSMD13])
- 127216920 [CASP12] -> Casp3
- Zinc cation -> Gsk3b
- Amyloid beta protein 40/Amyloid beta protein 42 -> Map3k5
- Fe2+ -> Cdk5
- Cdk5 -> Gsk3b
- Cdk5 -> Mapt (phosphorylation)
- Cdk5r1 -> Mapt (phosphorylation)
- Casp3 -> Mapt
- Casp7 -> Mapt
- Psen1 -> Gsk3b
- Gsk3b -| Kif5a group (Kif5a, Kif5c, Kif5b, Klc2, Klc1, Klc4, Klc3, 127227511 [KLC]) (phosphorylation)
- [Protein]-N(epsilon)-(carboxymethyl)lysine/[Protein]-N(epsilon)-(carboxyethyl)lysine/[Protein]-pyrraline -> Ager
- Ambra1 -> Becn1 (phosphorylation)
- Tnf -> Tnfrsf1a
- Insr -> Irs1 group (Irs1, Irs2, Irs4, 127237201 [IRS3]) (phosphorylation)
- Irs1 group -> Pik3cd group (Pik3cd, Pik3ca, Pik3cb, Pik3r2, Pik3r1, Pik3r3)
- Pik3cd group -> Phosphatidylinositol-3,4,5-trisphosphate
- Phosphatidylinositol-3,4,5-trisphosphate -> Akt3/Akt1/Akt2
- Eif2ak2 -| Irs1 group (phosphorylation)
- Mapk9/Mapk10/Mapk8 -| Irs1 group (phosphorylation)
- Chuk/Ikbkb/Ikbkg -| Irs1 group (phosphorylation)
- Mtor -| the complex of Ulk1/Ulk2 + Atg13 + Rb1cc1 + Atg101 (phosphorylation)
- the complex of Becn1 + Pik3r4 + Pik3c3 + Atg14 + Nrbf2 -> 1-Phosphatidyl-1D-myo-inositol 3-phosphate
- 1-Phosphatidyl-1D-myo-inositol 3-phosphate -> Wipi1/Wipi2
- Atg2a/Atg2b --- Wipi1/Wipi2

Genes:
- Gapdh (127212843): glyceraldehyde-3-phosphate dehydrogenase [K00134; EC 1.2.1.12]
- 127216177: glyceraldehyde-3-phosphate dehydrogenase-like [K00134; EC 1.2.1.12]
- 127220683: glyceraldehyde-3-phosphate dehydrogenase-like [K00134; EC 1.2.1.12]
- 127221260: glyceraldehyde-3-phosphate dehydrogenase-like [K00134; EC 1.2.1.12]
- 127223390: glyceraldehyde-3-phosphate dehydrogenase [K00134; EC 1.2.1.12]
- 127226837: glyceraldehyde-3-phosphate dehydrogenase-like [K00134; EC 1.2.1.12]
- 127227226: glyceraldehyde-3-phosphate dehydrogenase [K00134; EC 1.2.1.12]
- 127229399: LOW QUALITY PROTEIN: glyceraldehyde-3-phosphate dehydrogenase-like [K00134; EC 1.2.1.12]
- 127230583: glyceraldehyde-3-phosphate dehydrogenase [K00134; EC 1.2.1.12]
- 127232928: glyceraldehyde-3-phosphate dehydrogenase-like [K00134; EC 1.2.1.12]
- 127235653: glyceraldehyde-3-phosphate dehydrogenase-like [K00134; EC 1.2.1.12]
- Wnt2 (127215340): protein Wnt-2 [K00182]
- Wnt2b (127232990): protein Wnt-2b [K00182]
- Sdha (127220879): succinate dehydrogenase [ubiquinone] flavoprotein subunit, mitochondrial isoform X1 [K00234; EC 1.3.5.1]
- Sdhb (127213191): succinate dehydrogenase [ubiquinone] iron-sulfur subunit, mitochondrial [K00235; EC 1.3.5.1]
- 127214858: succinate dehydrogenase [ubiquinone] iron-sulfur subunit, mitochondrial [K00235; EC 1.3.5.1]
- 127234957: LOW QUALITY PROTEIN: succinate dehydrogenase [ubiquinone] iron-sulfur subunit, mitochondrial-like [K00235; EC 1.3.5.1]
- Sdhc (127223562): succinate dehydrogenase cytochrome b560 subunit, mitochondrial [K00236]
- 127222110: succinate dehydrogenase [ubiquinone] cytochrome b small subunit, mitochondrial-like [K00237]
- Sdhd (127231714): succinate dehydrogenase [ubiquinone] cytochrome b small subunit, mitochondrial [K00237]
- Wnt3 (127217608): proto-oncogene Wnt-3 [K00312]
- Wnt3a (127219219): protein Wnt-3a [K00312]
- Wnt4 (127213162): protein Wnt-4 [K00408]
- 127229373: cytochrome b-c1 complex subunit Rieske, mitochondrial [K00411; EC 7.1.1.8]
- 127234176: LOW QUALITY PROTEIN: cytochrome b-c1 complex subunit Rieske, mitochondrial-like [K00411; EC 7.1.1.8]
- BOP69_gp01 (30213880): cytochrome b [K00412]
- 127225607: cytochrome c1, heme protein, mitochondrial [K00413]
- 127236238: cytochrome b-c1 complex subunit 1, mitochondrial [K00414]
- 127228268: cytochrome b-c1 complex subunit 2, mitochondrial [K00415]
- 127225195: cytochrome b-c1 complex subunit 6, mitochondrial [K00416]
- 127232158: cytochrome b-c1 complex subunit 7-like [K00417]
- 127235340: cytochrome b-c1 complex subunit 7 [K00417]
- 127219303: cytochrome b-c1 complex subunit 8 [K00418]
- Wnt5a (127216167): protein Wnt-5a isoform X1 [K00444]
- Wnt5b (127236243): protein Wnt-5b [K00444]
- Wnt6 (127226446): protein Wnt-6 [K00445]
- Wnt7b (127225908): protein Wnt-7b isoform X1 [K00572]
- Wnt7a (127236011): protein Wnt-7a [K00572]
- Wnt8b (127233528): protein Wnt-8b [K00714]
- Wnt8a (127235136): protein Wnt-8a [K00714]
- Pik3c3 (127235104): phosphatidylinositol 3-kinase catalytic subunit type 3 [K00914; EC 2.7.1.137]
- Pik3cd (127213428): phosphatidylinositol 4,5-bisphosphate 3-kinase catalytic subunit delta isoform [K00922; EC 2.7.1.153]
- Pik3ca (127223328): phosphatidylinositol 4,5-bisphosphate 3-kinase catalytic subunit alpha isoform isoform X1 [K00922; EC 2.7.1.153]
- Pik3cb (127238024): phosphatidylinositol 4,5-bisphosphate 3-kinase catalytic subunit beta isoform [K00922; EC 2.7.1.153]
- Lpl (127220201): lipoprotein lipase [K01059; EC 3.1.1.34]
- Wnt9b (127217615): protein Wnt-9b [K01064]
- Wnt9a (127219217): protein Wnt-9a [K01064]
- Wnt10b (127226037): protein Wnt-10b [K01357]
- Wnt10a (127226449): protein Wnt-10a [K01357]
- Capn1 (127228755): calpain-1 catalytic subunit [K01367; EC 3.4.22.52]
- Wnt11 (127227939): protein Wnt-11 isoform X1 [K01384]
- Mme (127232562): neprilysin [K01389; EC 3.4.24.11]
- Ide (127233213): insulin-degrading enzyme isoform X1 [K01408; EC 3.4.24.56]
- Wnt16 (127215349): protein Wnt-16 [K01558]
- Apaf1 (127237866): apoptotic protease-activating factor [K02084]
- Apc2 (127216626): adenomatous polyposis coli protein 2 [K02085]
- Apc (127235137): adenomatous polyposis coli protein isoform X1 [K02085]
- Cdk5 (127235685): cyclin-dependent kinase 5 [K02090; EC 2.7.11.22]
- Ctnnb1 (127235353): catenin beta-1 [K02105]
- BOP69_gp09 (30213874): ATP synthase F0 subunit 8 [K02125]
- BOP69_gp08 (30213849): ATP synthase F0 subunit 6 [K02126]
- 127221396: LOW QUALITY PROTEIN: ATP synthase F(0) complex subunit B1, mitochondrial-like [K02127]
- Atp5pb (127233069): ATP synthase F(0) complex subunit B1, mitochondrial isoform X1 [K02127]
- 127214556: ATP synthase F(0) complex subunit C2, mitochondrial [K02128]
- 127214557: ATP synthase F(0) complex subunit C2, mitochondrial [K02128]
- 127215909: ATP synthase F(0) complex subunit C2, mitochondrial-like [K02128]
- 127217469: ATP synthase F(0) complex subunit C2, mitochondrial [K02128]
- 127220028: ATP synthase F(0) complex subunit C2, mitochondrial-like [K02128]
- 127220598: ATP synthase F(0) complex subunit C1, mitochondrial [K02128]
- 127222152: ATP synthase F(0) complex subunit C2, mitochondrial-like [K02128]
- Atp5mc3 (127222403): ATP synthase F(0) complex subunit C3, mitochondrial [K02128]
- 127224096: ATP synthase F(0) complex subunit C2, mitochondrial [K02128]
- 127225202: ATP synthase F(0) complex subunit C2, mitochondrial [K02128]
- 127225599: ATP synthase F(0) complex subunit C2, mitochondrial-like [K02128]
- Atp5mc2 (127226169): ATP synthase F(0) complex subunit C2, mitochondrial [K02128]
- 127230764: ATP synthase F(0) complex subunit C2, mitochondrial-like [K02128]
- Atp5mc1 (127238618): ATP synthase F(0) complex subunit C1, mitochondrial [K02128]
- Atp5pf (127227454): ATP synthase-coupling factor 6, mitochondrial [K02131]
- Atp5f1a (127235073): ATP synthase subunit alpha, mitochondrial [K02132]
- Atp5f1b (127215643): ATP synthase subunit beta, mitochondrial [K02133; EC 7.1.2.2]
- Atp5f1d (127216638): ATP synthase subunit delta, mitochondrial [K02134]
- 127226968: ATP synthase subunit gamma, mitochondrial [K02136]
- Atp5f1c (127229828): ATP synthase subunit gamma, mitochondrial [K02136]
- Atp5po (127227528): ATP synthase subunit O, mitochondrial [K02137]
- Atp5pd (127219094): ATP synthase subunit d, mitochondrial isoform X1 [K02138]
- 127234711: ATP synthase subunit d, mitochondrial-like [K02138]
- Axin1 (127219478): axin-1 isoform X1 [K02157]
- Bad (127228773): bcl2-associated agonist of cell death isoform X1 [K02158]
- Dkk4 (127220324): dickkopf 1/2/4 [K02165]
- Dkk2 (127223023): dickkopf 1/2/4 [K02165]
- Dkk1 (127233367): dickkopf 1/2/4 [K02165]
- Calml6 (127213474): calmodulin-like protein 6 [K02183]
- Calm2 (127214928): calmodulin-2 [K02183]
- 127223580: calmodulin [K02183]
- 127229809: calmodulin [K02183]
- Calml5 (127229810): calmodulin-like protein 5 [K02183]
- Calm1 (127231063): calmodulin-1 [K02183]
- Calml4 (127231862): calmodulin-like protein 4 [K02183]
- Calm3 (127238587): calmodulin-3 [K02183]
- Casp3 (127220536): caspase-3 [K02187; EC 3.4.22.56]
- Fzd2 (127217097): frizzled-2 [K02235]
- BOP69_gp11 (30213871): cytochrome c oxidase subunit I [K02256; EC 7.1.1.9]
- BOP69_gp10 (30213873): cytochrome c oxidase subunit II [K02261]
- BOP69_gp07 (30213850): cytochrome c oxidase subunit III [K02262]
- 127228584: cytochrome c oxidase subunit 4 isoform 2, mitochondrial [K02263]
- 127234699: cytochrome c oxidase subunit 4 isoform 1, mitochondrial [K02263]
- 127231812: cytochrome c oxidase subunit 5A, mitochondrial [K02264]
- 127220855: cytochrome c oxidase subunit 5B, mitochondrial-like [K02265]
- 127236762: cytochrome c oxidase subunit 5B, mitochondrial [K02265]
- 127215993: cytochrome c oxidase subunit 6A1, mitochondrial [K02266]
- 127227703: cytochrome c oxidase subunit 6A2, mitochondrial [K02266]
- 127238390: cytochrome c oxidase subunit 6B2 isoform X1 [K02267]
- 127238700: cytochrome c oxidase subunit 6B1 [K02267]
- 127235327: cytochrome c oxidase subunit 6C-2 [K02268]
- 127212991: cytochrome c oxidase subunit 7A2, mitochondrial [K02270]
- Cox7a2l (127214896): cytochrome c oxidase subunit 7A-related protein, mitochondrial [K02270]
- 127233672: cytochrome c oxidase subunit 7A-related protein, mitochondrial-like [K02270]
- 127238724: cytochrome c oxidase subunit 7A1, mitochondrial [K02270]
- 127217663: cytochrome c oxidase subunit 7B, mitochondrial [K02271]
- Fzd3 (127230259): frizzled-3 isoform X1 [K02329]
- Dvl1 (127213404): segment polarity protein dishevelled homolog DVL-1 isoform X1 [K02353]
- Dvl2 (127219010): segment polarity protein dishevelled homolog DVL-2 [K02353]
- Dvl3 (127226966): segment polarity protein dishevelled homolog DVL-3 isoform X1 [K02353]
- Fzd4 (127227881): frizzled-4 [K02354]
- Fadd (127228595): FAS-associated death domain protein [K02373]
- Fzd5 (127226378): frizzled-5 [K02375]
- Fzd8 (127237383): frizzled-8 [K02375]
- Fzd6 (127235211): frizzled-6 [K02376]
- Fzd1 (127214207): frizzled-1 [K02432]
- Fzd7 (127226344): frizzled-7 [K02432]
- Nfkb1 (127222971): nuclear factor NF-kappa-B p105 subunit isoform X1 [K02580]
- Pik3r2 (127217216): phosphatidylinositol 3-kinase regulatory subunit beta [K02649]
- Pik3r1 (127220972): phosphatidylinositol 3-kinase regulatory subunit alpha [K02649]
- Pik3r3 (127225197): phosphatidylinositol 3-kinase regulatory subunit gamma isoform X1 [K02649]
- Psma1 (127228220): proteasome subunit alpha type-1 [K02725; EC 3.4.25.1]
- Psma2 (127229753): proteasome subunit alpha type-2 [K02726; EC 3.4.25.1]
- Psma3 (127230667): proteasome subunit alpha type-3 [K02727; EC 3.4.25.1]
- 127234693: proteasome subunit alpha type-3-like [K02727; EC 3.4.25.1]
- Psma4 (127231769): proteasome subunit alpha type-4 [K02728; EC 3.4.25.1]
- Psma5 (127216856): proteasome subunit alpha type-5 [K02729; EC 3.4.25.1]
- 127229833: proteasome subunit alpha type-6 [K02730; EC 3.4.25.1]
- Psma6 (127230597): proteasome subunit alpha type-6 [K02730; EC 3.4.25.1]
- 127214347: LOW QUALITY PROTEIN: proteasome subunit alpha type-8-like [K02731; EC 3.4.25.1]
- Psma7 (127222700): proteasome subunit alpha type-7 [K02731; EC 3.4.25.1]
- Psma8 (127234935): proteasome subunit alpha-type 8 [K02731; EC 3.4.25.1]
- Psmb1 (127237728): proteasome subunit beta type-1 [K02732; EC 3.4.25.1]
- Psmb2 (127225364): proteasome subunit beta type-2 [K02734; EC 3.4.25.1]
- Psmb3 (127215098): proteasome subunit beta type-3 [K02735; EC 3.4.25.1]
- 127220386: proteasome subunit beta type-3-like [K02735; EC 3.4.25.1]
- 127232788: proteasome subunit beta type-3 [K02735; EC 3.4.25.1]
- Psmb4 (127233047): proteasome subunit beta type-4 [K02736; EC 3.4.25.1]
- Psmb5 (127230424): proteasome subunit beta type-5 [K02737; EC 3.4.25.1]
- Psmb6 (127219004): proteasome subunit beta type-6 [K02738; EC 3.4.25.1]
- Psmb7 (127222866): proteasome subunit beta type-7 [K02739; EC 3.4.25.1]
- Hras (127228530): GTPase HRas [K02833]
- Fzd10 (127236987): frizzled-10 [K02842]
- Fzd9 (127236998): frizzled-9 [K02842]
- Psmd2 (127226974): 26S proteasome regulatory subunit N1 [K03028]
- Psmd14 (127222483): 26S proteasome regulatory subunit N11 [K03030]
- Psmd8 (127238573): 26S proteasome regulatory subunit N12 [K03031]
- Psmd1 (127226643): 26S proteasome regulatory subunit N2 [K03032]
- Psmd3 (127215512): 26S proteasome regulatory subunit N3 [K03033]
- Psmd12 (127218467): 26S proteasome regulatory subunit N5 [K03035]
- Psmd11 (127218798): 26S proteasome regulatory subunit N6 [K03036]
- Psmd6 (127238231): 26S proteasome regulatory subunit N7 [K03037]
- Psmd7 (127234438): 26S proteasome regulatory subunit N8 [K03038]
- 127238256: 26S proteasome regulatory subunit N8 [K03038]
- Psmd13 (127228515): 26S proteasome regulatory subunit N9 [K03039]
- 127231057: 26S proteasome regulatory subunit N9 [K03039]
- Psmc2 (127214374): 26S proteasome regulatory subunit T1 [K03061]
- Psmc1 (127231061): 26S proteasome regulatory subunit T2 [K03062]
- 127232122: 26S proteasome regulatory subunit T2 [K03062]
- Psmc4 (127238885): 26S proteasome regulatory subunit T3 [K03063]
- Psmc6 (127216400): 26S proteasome regulatory subunit T4 [K03064]
- Psmc3 (127222256): 26S proteasome regulatory subunit T5 [K03065]
- Psmc5 (127218303): 26S proteasome regulatory subunit T6 [K03066]
- Lrp6 (127212967): low density lipoprotein receptor-related protein 5/6 [K03068]
- Lrp5 (127228607): low density lipoprotein receptor-related protein 5/6 [K03068]
- Frat1 (127233368): frequently rearranged in advanced T-cell lymphomas 1 [K03069]
- Gsk3b (127227159): glycogen synthase kinase-3 beta isoform X1 [K03083; EC 2.7.11.26]
- Frat2 (127233365): frequently rearranged in advanced T-cell lymphomas 2 [K03096]
- Csnk2a1 (127228685): casein kinase II subunit alpha [K03097; EC 2.7.11.1]
- Csnk2a2 (127234877): casein kinase II subunit alpha' isoform X1 [K03097; EC 2.7.11.1]
- Csnk2b (127224338): casein kinase II subunit beta [K03115]
- Tnf (127224347): tumor necrosis factor [K03156]
- Tnfrsf1a (127213032): tumor necrosis factor receptor superfamily member 1A [K03158]
- Traf2 (127222603): TNF receptor-associated factor 2 isoform X1 [K03173; EC 2.3.2.27]
- Wnt1 (127225589): proto-oncogene Wnt-1 [K03209]
- Eif2s1 (127230900): translation initiation factor 2 subunit 1 [K03237]
- Capn2 (127223719): calpain-2 catalytic subunit [K03853; EC 3.4.22.53]
- BOP69_gp13 (30213863): NADH dehydrogenase subunit 1 [K03878; EC 7.1.1.2]
- BOP69_gp12 (30213866): NADH dehydrogenase subunit 2 [K03879; EC 7.1.1.2]
- BOP69_gp06 (30213875): NADH dehydrogenase subunit 3 [K03880; EC 7.1.1.2]
- BOP69_gp04 (30213853): NADH dehydrogenase subunit 4 [K03881; EC 7.1.1.2]
- BOP69_gp05 (30213876): NADH dehydrogenase subunit 4L [K03882; EC 7.1.1.2]
- BOP69_gp03 (30213879): NADH dehydrogenase subunit 5 [K03883; EC 7.1.1.2]
- BOP69_gp02 (30213855): NADH dehydrogenase subunit 6 [K03884; EC 7.1.1.2]
- Ndufs1 (127226362): NADH-ubiquinone oxidoreductase 75 kDa subunit, mitochondrial [K03934; EC 7.1.1.2]
- Ndufs2 (127223568): NADH dehydrogenase [ubiquinone] iron-sulfur protein 2, mitochondrial [K03935; EC 7.1.1.2]
- Ndufs3 (127222286): NADH dehydrogenase [ubiquinone] iron-sulfur protein 3, mitochondrial [K03936; EC 7.1.1.2]
- Ndufs5 (127225317): NADH dehydrogenase [ubiquinone] iron-sulfur protein 5 [K03938]
- 127231389: NADH dehydrogenase [ubiquinone] iron-sulfur protein 5-like [K03938]
- 127233027: NADH dehydrogenase [ubiquinone] iron-sulfur protein 5 [K03938]
- Ndufs6 (127220858): NADH dehydrogenase [ubiquinone] iron-sulfur protein 6, mitochondrial [K03939]
- Ndufs7 (127216631): NADH dehydrogenase [ubiquinone] iron-sulfur protein 7, mitochondrial [K03940; EC 7.1.1.2]
- Ndufs8 (127228614): NADH dehydrogenase [ubiquinone] iron-sulfur protein 8, mitochondrial [K03941; EC 7.1.1.2]
- Ndufv1 (127228621): NADH dehydrogenase [ubiquinone] flavoprotein 1, mitochondrial [K03942; EC 7.1.1.2]
- Ndufv2 (127226765): NADH dehydrogenase [ubiquinone] flavoprotein 2, mitochondrial [K03943; EC 7.1.1.2]
- Ndufv3 (127224173): NADH dehydrogenase [ubiquinone] flavoprotein 3, mitochondrial [K03944]
- Ndufa2 (127235179): NADH dehydrogenase [ubiquinone] 1 alpha subcomplex subunit 2 [K03946]
- 127225561: NADH dehydrogenase [ubiquinone] 1 alpha subcomplex subunit 3 [K03947]
- Ndufa3 (127238962): NADH dehydrogenase [ubiquinone] 1 alpha subcomplex subunit 3 [K03947]
- Coxfa4 (127215318): cytochrome c oxidase subunit NDUFA4 [K03948]
- Coxfa4l2 (127215662): NADH dehydrogenase [ubiquinone] 1 alpha subcomplex subunit 4-like 2 [K03948]
- 127227199: cytochrome c oxidase subunit NDUFA4 [K03948]
- Ndufa5 (127215361): NADH dehydrogenase [ubiquinone] 1 alpha subcomplex subunit 5 [K03949]
- Ndufa6 (127225860): NADH dehydrogenase [ubiquinone] 1 alpha subcomplex subunit 6 [K03950]
- Ndufa7 (127217788): NADH dehydrogenase [ubiquinone] 1 alpha subcomplex subunit 7 [K03951]
- Ndufa8 (127222829): NADH dehydrogenase [ubiquinone] 1 alpha subcomplex subunit 8 [K03952]
- Ndufa9 (127212845): NADH dehydrogenase [ubiquinone] 1 alpha subcomplex subunit 9, mitochondrial [K03953]
- 127218502: LOW QUALITY PROTEIN: NADH dehydrogenase [ubiquinone] 1 alpha subcomplex subunit 10, mitochondrial-like [K03954]
- Ndufa10 (127226704): NADH dehydrogenase [ubiquinone] 1 alpha subcomplex subunit 10, mitochondrial [K03954]
- Ndufab1 (127228294): acyl carrier protein, mitochondrial [K03955]
- Ndufa11 (127216779): NADH dehydrogenase [ubiquinone] 1 alpha subcomplex subunit 11 [K03956]
- Ndufb2 (127214232): NADH dehydrogenase [ubiquinone] 1 beta subcomplex subunit 2, mitochondrial [K03958]
- Ndufb3 (127226334): NADH dehydrogenase [ubiquinone] 1 beta subcomplex subunit 3 [K03959]
- 127213479: NADH dehydrogenase [ubiquinone] 1 beta subcomplex subunit 4-like [K03960]
- Ndufb4 (127227152): NADH dehydrogenase [ubiquinone] 1 beta subcomplex subunit 4 [K03960]
- 127227382: NADH dehydrogenase [ubiquinone] 1 beta subcomplex subunit 4-like [K03960]
- Ndufb5 (127223336): NADH dehydrogenase [ubiquinone] 1 beta subcomplex subunit 5, mitochondrial [K03961]
- Ndufb6 (127224505): NADH dehydrogenase [ubiquinone] 1 beta subcomplex subunit 6 isoform X1 [K03962]
- Ndufb7 (127229861): NADH dehydrogenase [ubiquinone] 1 beta subcomplex subunit 7 [K03963]
- Ndufb8 (127233334): NADH dehydrogenase [ubiquinone] 1 beta subcomplex subunit 8, mitochondrial [K03964]
- Ndufb9 (127235381): NADH dehydrogenase [ubiquinone] 1 beta subcomplex subunit 9 [K03965]
- Ndufb10 (127219546): NADH dehydrogenase [ubiquinone] 1 beta subcomplex subunit 10 [K03966]
- Ndufc1 (127216294): NADH dehydrogenase [ubiquinone] 1 subunit C1, mitochondrial [K03967]
- Ndufc2 (127227923): NADH dehydrogenase [ubiquinone] 1 subunit C2 [K03968]
- Chrm1 (127228801): muscarinic acetylcholine receptor M1 [K04129]
- Chrm3 (127229782): muscarinic acetylcholine receptor M3 [K04131]
- Chrm5 (127221769): muscarinic acetylcholine receptor M5 [K04133]
- Ppp3cb (127214138): serine/threonine-protein phosphatase 2B catalytic subunit beta isoform isoform X1 [K04348; EC 3.1.3.16]
- Ppp3ca (127222969): protein phosphatase 3 catalytic subunit alpha isoform X1 [K04348; EC 3.1.3.16]
- Ppp3cc (127230207): serine/threonine-protein phosphatase 2B catalytic subunit gamma isoform isoform X1 [K04348; EC 3.1.3.16]
- Braf (127214235): serine/threonine-protein kinase B-raf [K04365; EC 2.7.11.1]
- Raf1 (127236205): RAF proto-oncogene serine/threonine-protein kinase isoform X1 [K04366; EC 2.7.11.1]
- Map2k1 (127231875): dual specificity mitogen-activated protein kinase kinase 1 isoform X1 [K04368; EC 2.7.12.2]
- Map2k2 (127216563): dual specificity mitogen-activated protein kinase kinase 2 [K04369; EC 2.7.12.2]
- 127216731: mitogen-activated protein kinase 1 [K04371; EC 2.7.11.24]
- Mapk1 (127226948): mitogen-activated protein kinase 1 [K04371; EC 2.7.11.24]
- Mapk3 (127228340): mitogen-activated protein kinase 3 isoform X1 [K04371; EC 2.7.11.24]
- Atf4 (127225814): cyclic AMP-dependent transcription factor ATF-4 [K04374]
- Mapt (127217676): microtubule-associated protein tau [K04380]
- Il1a (127221461): interleukin-1 alpha [K04383]
- Axin2 (127218543): axin-2 [K04385]
- Fas (127233374): tumor necrosis factor receptor superfamily member 6 isoform X1 [K04390]
- Casp7 (127233391): caspase-7 [K04397; EC 3.4.22.60]
- Casp8 (127226337): caspase-8 [K04398; EC 3.4.22.61]
- Casp9 (127213328): caspase-9 [K04399; EC 3.4.22.62]
- Map3k5 (127215051): mitogen-activated protein kinase kinase kinase 5 isoform X1 [K04426; EC 2.7.11.25]
- Map2k7 (127237193): dual specificity mitogen-activated protein kinase kinase 7 isoform X1 [K04431; EC 2.7.12.2]
- Mapk9 (127219360): mitogen-activated protein kinase 9 isoform X1 [K04440; EC 2.7.11.24]
- Mapk10 (127232178): mitogen-activated protein kinase 10 isoform X1 [K04440; EC 2.7.11.24]
- Mapk8 (127235390): mitogen-activated protein kinase 8 isoform X1 [K04440; EC 2.7.11.24]
- Ddit3 (127215671): DNA damage-inducible transcript 3 [K04452]
- Akt3 (127223664): RAC-gamma serine/threonine-protein kinase isoform X1 [K04456; EC 2.7.11.1]
- Akt1 (127231187): RAC-alpha serine/threonine-protein kinase [K04456; EC 2.7.11.1]
- Akt2 (127239025): RAC-beta serine/threonine-protein kinase [K04456; EC 2.7.11.1]
- Chuk (127233576): inhibitor of nuclear factor kappa-B kinase subunit alpha isoform X1 [K04467; EC 2.7.11.10]
- Psen1 (127230950): presenilin 1 [K04505; EC 3.4.23.-]
- Il1b (127221462): interleukin-1 beta [K04519]
- App (127227455): amyloid beta A4 protein [K04520]
- Bace1 (127231646): beta-secretase 1 [K04521; EC 3.4.23.46]
- Psen2 (127223694): presenilin 2 [K04522; EC 3.4.23.-]
- Apoe (127238852): apolipoprotein E [K04524]
- Insr (127237189): insulin receptor isoform X1 [K04527; EC 2.7.10.1]
- Snca (127235611): alpha-synuclein [K04528]
- Apbb1 (127228096): amyloid beta A4 precursor protein-binding family B member 1 [K04529]
- Nae1 (127234420): NEDD8-activating enzyme E1 regulatory subunit [K04532]
- Lrp1 (127215659): low-density lipoprotein receptor-related protein 1 (alpha-2-macroglobulin receptor) [K04550]
- Grm5 (127227874): metabotropic glutamate receptor 5 isoform X1 [K04604]
- 127229038: guanine nucleotide-binding protein G(q) subunit alpha [K04634]
- Bid (127236186): BH3-interacting domain death agonist [K04726]
- Rela (127228707): transcription factor p65 isoform X1 [K04735]
- 127216920: caspase 12 [K04741; EC 3.4.22.-]
- 127238019: nicotinic acetylcholine receptor alpha-7 [K04809]
- Cacna1c (127236163): voltage-dependent L-type calcium channel subunit alpha-1C isoform X1 [K04850]
- Cacna1d (127236838): voltage-dependent L-type calcium channel subunit alpha-1D isoform X1 [K04851]
- Cacna1f (127218370): voltage-dependent L-type calcium channel subunit alpha-1F [K04853]
- Cacna1s (127221312): voltage-dependent L-type calcium channel subunit alpha-1S [K04857]
- Itpr1 (127236214): inositol 1,4,5-trisphosphate receptor type 1 isoform X1 [K04958]
- Itpr2 (127213143): inositol 1,4,5-trisphosphate receptor type 2 [K04959]
- Itpr3 (127224232): inositol 1,4,5-trisphosphate receptor type 3 isoform X1 [K04960]
- Ryr3 (127221779): ryanodine receptor 3 [K04963]
- Grin1 (127222586): glutamate receptor ionotropic, NMDA 1 isoform X1 [K05208]
- Grin2a (127219678): glutamate receptor ionotropic, NMDA 2A [K05209]
- Grin2b (127212936): glutamate receptor ionotropic, NMDA 2B [K05210]
- Grin2c (127219023): glutamate receptor ionotropic, NMDA 2C [K05211]
- Grin2d (127213665): glutamate receptor ionotropic, NMDA 2D [K05212]
- Il6 (127235558): interleukin-6 [K05405]
- Csf1 (127216878): macrophage colony-stimulating factor 1 isoform X1 [K05453]
- Atp2a2 (127216072): sarcoplasmic/endoplasmic reticulum calcium ATPase 2 [K05853; EC 7.2.2.10]
- Atp2a3 (127218952): sarcoplasmic/endoplasmic reticulum calcium ATPase 3 [K05853; EC 7.2.2.10]
- Atp2a1 (127228318): sarcoplasmic/endoplasmic reticulum calcium ATPase 1 isoform X1 [K05853; EC 7.2.2.10]
- Plcb4 (127221390): 1-phosphatidylinositol 4,5-bisphosphate phosphodiesterase beta-4 isoform X1 [K05858; EC 3.1.4.11]
- Plcb1 (127221392): 1-phosphatidylinositol 4,5-bisphosphate phosphodiesterase beta-1 isoform X1 [K05858; EC 3.1.4.11]
- Plcb2 (127221647): 1-phosphatidylinositol 4,5-bisphosphate phosphodiesterase beta-2 [K05858; EC 3.1.4.11]
- Plcb3 (127228774): 1-phosphatidylinositol 4,5-bisphosphate phosphodiesterase beta-3 [K05858; EC 3.1.4.11]
- Vdac1 (127219298): voltage-dependent anion-selective channel protein 1 isoform X1 [K05862]
- Slc25a5 (127217422): ADP/ATP translocase 2 [K05863]
- 127217733: solute carrier family 25 (mitochondrial adenine nucleotide translocator), member 4/5/6/31 [K05863]
- Slc25a4 (127220532): ADP/ATP translocase 1 [K05863]
- Slc25a31 (127223148): ADP/ATP translocase 4 [K05863]
- 127235292: solute carrier family 25 (mitochondrial adenine nucleotide translocator), member 4/5/6/31 [K05863]
- Ppid (127232995): peptidyl-prolyl cis-trans isomerase D [K05864; EC 5.2.1.8]
- 127215298: LOW QUALITY PROTEIN: disintegrin and metalloproteinase domain-containing protein 17-like [K06059; EC 3.4.24.86]
- Adam17 (127237593): disintegrin and metalloproteinase domain-containing protein 17 [K06059; EC 3.4.24.86]
- Psenen (127239022): presenilin enhancer 2 [K06170]
- Ncstn (127223601): nicastrin [K06171]
- 127231922: gamma-secretase subunit APH-1 [K06172]
- Aph1a (127233011): gamma-secretase subunit APH-1 [K06172]
- Ppp3r2 (127224691): calcineurin subunit B type 2 [K06268]
- Ppp3r1 (127233971): calcineurin subunit B type 1 [K06268]
- Adrm1 (127222681): 26S proteasome regulatory subunit N13 [K06691]
- Psmd9 (127216089): 26S proteasome regulatory subunit N4 [K06693]
- Adam10 (127231951): disintegrin and metalloproteinase domain-containing protein 10 [K06704; EC 3.4.24.81]
- Irs2 (127220248): insulin receptor substrate 2 [K07187]
- Mtor (127213510): serine/threonine-protein kinase mTOR [K07203; EC 2.7.11.1]
- Ikbkb (127220313): inhibitor of nuclear factor kappa-B kinase subunit beta isoform X1 [K07209; EC 2.7.11.10]
- Ikbkg (127217362): NF-kappa-B essential modulator isoform X1 [K07210]
- 127212994: tubulin alpha [K07374]
- 127213112: tubulin alpha [K07374]
- 127226045: tubulin alpha [K07374]
- 127226047: tubulin alpha [K07374]
- 127226048: tubulin alpha [K07374]
- 127226461: tubulin alpha [K07374]
- Tubal3 (127229737): tubulin alpha chain-like 3 [K07374]
- Tuba8 (127236145): tubulin alpha-8 chain [K07374]
- Tubb4a (127216800): tubulin beta-4A chain [K07375]
- Tubb4b (127222574): tubulin beta-4B chain [K07375]
- Tubb1 (127222820): tubulin beta-1 chain [K07375]
- Tubb (127224367): tubulin beta chain [K07375]
- 127229353: tubulin beta-2B chain isoform X1 [K07375]
- Tubb6 (127234080): tubulin beta-6 chain isoform X1 [K07375]
- Tubb3 (127234743): tubulin beta-3 chain [K07375]
- Bace2 (127227565): beta-secretase 2 [K07747; EC 3.4.23.45]
- Kras (127213087): GTPase KRas isoform X1 [K07827]
- Nras (127233129): GTPase NRas [K07828]
- Nox1 (127217829): NADPH oxidase 1 [K08008]
- Ulk2 (127219160): serine/threonine-protein kinase ULK2 isoform X1 [K08269; EC 2.7.11.1]
- Atg13 (127222238): autophagy-related protein 13 [K08331]
- Pik3r4 (127237438): phosphoinositide 3-kinase regulatory subunit 4 [K08333; EC 2.7.11.1]
- Becn1 (127216630): beclin-1 isoform X1 [K08334]
- Hsd17b10 (127217690): 3-hydroxyacyl-CoA dehydrogenase type-2 [K08683; EC 1.1.1.35, 1.1.1.178]
- 127231134: 3-hydroxyacyl-CoA dehydrogenase type-2-like [K08683; EC 1.1.1.35, 1.1.1.178]
- 127222385: cytochrome c, testis-specific [K08738]
- 127231040: cytochrome c, somatic-like [K08738]
- 127231460: cytochrome c, somatic-like [K08738]
- 127235691: cytochrome c, somatic [K08738]
- Ern1 (127218183): serine/threonine-protein kinase/endoribonuclease IRE1 [K08852; EC 2.7.11.1, 3.1.26.-]
- Eif2ak3 (127235535): eukaryotic translation initiation factor 2-alpha kinase 3 [K08860; EC 2.7.11.1]
- Csnk1a1 (127234196): casein kinase I isoform X1 [K08957; EC 2.7.11.1]
- Csnk1e (127225793): casein kinase I isoform X1 [K08960; EC 2.7.11.1]
- Xbp1 (127233638): X box-binding protein 1 [K09027]
- Atf6 (127223556): cyclic AMP-dependent transcription factor ATF-6 alpha [K09054]
- Ppif (127216147): peptidyl-prolyl cis-trans isomerase F, mitochondrial [K09565; EC 5.2.1.8]
- Kif5a (127215673): kinesin heavy chain [K10396; EC 5.6.1.3]
- Kif5c (127222536): kinesin heavy chain [K10396; EC 5.6.1.3]
- Kif5b (127237451): kinesin-1 heavy chain [K10396; EC 5.6.1.3]
- 127227511: LOW QUALITY PROTEIN: kinesin light chain 2-like [K10407]
- Klc2 (127228680): kinesin light chain 2 [K10407]
- Klc1 (127231172): kinesin light chain 1 [K10407]
- Klc4 (127236767): kinesin light chain 4 isoform X1 [K10407]
- Klc3 (127239043): kinesin light chain 3 [K10407]
- Ndufb11 (127218277): NADH dehydrogenase [ubiquinone] 1 beta subcomplex subunit 11, mitochondrial [K11351]
- 127230881: NADH dehydrogenase [ubiquinone] 1 beta subcomplex subunit 11, mitochondrial-like [K11351]
- 127237386: NADH dehydrogenase [ubiquinone] 1 beta subcomplex subunit 11, mitochondrial-like [K11351]
- Ndufa12 (127237896): NADH dehydrogenase [ubiquinone] 1 alpha subcomplex subunit 12 [K11352]
- Ndufa13 (127217171): NADH dehydrogenase [ubiquinone] 1 alpha subcomplex subunit 13 [K11353]
- Cdk5r1 (127218800): cyclin-dependent kinase 5 activator 1 [K11716]
- Ptgs2 (127223393): prostaglandin G/H synthase 2 [K11987; EC 1.14.99.1]
- Nos1 (127216013): nitric oxide synthase, brain [K13240; EC 1.14.13.39]
- Nos2 (127218827): nitric oxide synthase, inducible [K13241; EC 1.14.13.39]
- Slc39a2 (127216198): solute carrier family 39 (zinc transporter), member 1/2/3 [K14709]
- Slc39a3 (127216572): solute carrier family 39 (zinc transporter), member 1/2/3 [K14709]
- Slc39a4 (127225707): solute carrier family 39 (zinc transporter), member 4 [K14710]
- Slc39a5 (127215631): solute carrier family 39 (zinc transporter), member 5 [K14711]
- Slc39a6 (127234990): solute carrier family 39 (zinc transporter), member 6 [K14712]
- Slc39a7 (127224270): solute carrier family 39 (zinc transporter), member 7 [K14713]
- Slc39a8 (127222972): solute carrier family 39 (zinc transporter), member 8 [K14714]
- Slc39a9 (127230918): solute carrier family 39 (zinc transporter), member 9 [K14715]
- Slc39a10 (127226292): solute carrier family 39 (zinc transporter), member 10 [K14716]
- Slc39a11 (127218788): solute carrier family 39 (zinc transporter), member 11 [K14717]
- Slc39a13 (127222254): solute carrier family 39 (zinc transporter), member 13 [K14719]
- Slc39a14 (127230208): solute carrier family 39 (zinc transporter), member 14 [K14720]
- Vdac2 (127214367): voltage-dependent anion-selective channel protein 2 [K15040]
- Vdac3 (127220323): voltage-dependent anion-selective channel protein 3 isoform X1 [K15041]
- Irs1 (127226500): insulin receptor substrate 1 [K16172]
- Eif2ak2 (127217035): interferon-induced, double-stranded RNA-activated protein kinase [K16195; EC 2.7.11.1]
- 127237201: insulin receptor substrate 1 [K17445]
- Irs4 (127217141): insulin receptor substrate 4 [K17446]
- Rb1cc1 (127231931): RB1-inducible coiled-coil protein 1 [K17589]
- Atg14 (127216426): beclin 1-associated autophagy-related key regulator [K17889]
- Atg2a (127228728): autophagy-related protein 2 [K17906]
- Atg2b (127231121): autophagy-related protein 2 [K17906]
- Wipi1 (127218649): autophagy-related protein 18 [K17908]
- Wipi2 (127237315): autophagy-related protein 18 [K17908]
- Ambra1 (127222235): activating molecule in BECN1-regulated autophagy protein 1 [K17985]
- Ager (127224299): receptor for advanced glycosylation end products [K19722]
- Atg101 (127226101): autophagy-related protein 101 [K19730]
- Rtn4 (127234019): reticulon-4 [K20720]
- Rtn3 (127228783): reticulon-3 [K20723]
- Mcu (127223994): calcium uniporter protein, mitochondrial isoform X1 [K20858]
- Nrbf2 (127224064): nuclear receptor-binding factor 2 [K21246]
- Ulk1 (127215928): serine/threonine-protein kinase ULK1 [K21357; EC 2.7.11.1]
- Slc11a2 (127226081): natural resistance-associated macrophage protein 2 [K21398]
- Cybb (127217101): NADPH oxidase 2 [K21421; EC 1.-.-.-]
- Nox4 (127227236): NADPH oxidase 4 isoform X1 [K21423; EC 1.6.3.-]
